L-tryptophan biosynthesis in Cytospora chrysosperma

Class: Amino-acid biosynthesis. Proteins placed by automatic annotation (unreviewed entries).

Sub-pathway: L-tryptophan from chorismate
Step 4 of 5: indole-3-glycerol-phosphate synthase (EC 4.1.1.48); phosphoribosylanthranilate isomerase (EC 5.3.1.24); anthranilate synthase (EC 4.1.3.27). Genes: VSDG_04422 (A0A423W4M2)
  1-(2-carboxyphenylamino)-1-deoxy-D-ribulose 5-phosphate + H(+) = (1S,2R)-1-C-(indol-3-yl)glycerol 3-phosphate + CO2 + H2O [RHEA:23476]
  N-(5-phospho-beta-D-ribosyl)anthranilate = 1-(2-carboxyphenylamino)-1-deoxy-D-ribulose 5-phosphate [RHEA:21540]
  chorismate + L-glutamine = anthranilate + pyruvate + L-glutamate + H(+) [RHEA:21732]
Step 5 of 5: tryptophan synthase (EC 4.2.1.20). Genes: VSDG_09658 (A0A423V9V3)
  (1S,2R)-1-C-(indol-3-yl)glycerol 3-phosphate + L-serine = D-glyceraldehyde 3-phosphate + L-tryptophan + H2O [RHEA:10532]

Not placed at a step:
Other members. Genes: VSDG_00776 (A0A423WLS0)
